Pathway: Autophagy - animal - Helicoverpa armigera (cotton bollworm)
KEGG pathway haw04140
Organism: Helicoverpa armigera (cotton bollworm) (Eukaryotes > Animals > Insects > Lepidoptera)
Projected from a reference pathway through KEGG orthologs, so not all of it need apply to this organism.
Class: Cellular Processes > Transport and catabolism

Autophagy (or macroautophagy) is a cellular catabolic pathway involving in protein degradation, organelle turnover, and non-selective breakdown of cytoplasmic components, which is evolutionarily conserved among eukaryotes and exquisitely regulated. This progress initiates with production of the autophagosome, a double-membrane intracellular structure of reticular origin that engulfs cytoplasmic contents and ultimately fuses with lysosomes for cargo degradation. Autophagy is regulated in response to extra- or intracellular stress and signals such as starvation, growth factor deprivation and ER stress. Constitutive level of autophagy plays an important role in cellular homeostasis and maintains quality control of essential cellular components.

## Interactions and regulation (reference wiring, genes placed by orthology)
110369826 [IGF1R] activates chico.
110369826 [IGF1R] indirectly activates Ras85D/Ras64B/110380887 [MRAS].
chico activates Pi3K92E/Pi3K21B.
Pi3K92E/Pi3K21B activates Phosphatidylinositol-3,4,5-trisphosphate by phosphorylation.
Phosphatidylinositol-3,4,5-trisphosphate activates Pdk1/135116670 [PDPK1].
Pdk1/135116670 [PDPK1] activates Akt by phosphorylation.
Akt inhibits gig by phosphorylation.
gig inhibits Rheb.
Rheb activates the complex of raptor + TOR1/mTor + Lst8.
The complex of raptor + TOR1/mTor + Lst8 activates Tap42 and S6k.
The complex of raptor + TOR1/mTor + Lst8 inhibits Atg1 and 110372480 [ATG13]/135117392 [ATG13] by phosphorylation.
S6k indirectly inhibits chico.
Tap42 activates mts.
mts inhibits Atg1 by dephosphorylation.
Atg1 activates Atg2, Atg17, 110372480 [ATG13]/135117392 [ATG13], Atg6 and 110376979 [AMBRA1] by phosphorylation.
Atg1 activates Atg14.
Atg1 binds Atg101.
110372480 [ATG13]/135117392 [ATG13] activates Atg9, Atg14 and Tango5.
110372480 [ATG13]/135117392 [ATG13] binds Atg17 and Atg101.
Atg17 activates Atg16.
Tango5 activates Atg6.
Atg6 activates 110370255 [NRBF2] and Pi3K59F.
110370255 [NRBF2] activates Pi3K59F.
Pi3K59F activates 1-Phosphatidyl-D-myo-inositol by phosphorylation.
Atg14 activates 110370255 [NRBF2].
Atg14 binds Atg6.
Atg2 binds 110382868 [WIPI1_2]/110375720 [WDR45]/110376702 [WDR45].
110382868 [WIPI1_2]/110375720 [WDR45]/110376702 [WDR45] activates Atg16.
110376979 [AMBRA1] activates Atg6 by phosphorylation.
110376979 [AMBRA1] activates 110371014 [TRAF6].
110371014 [TRAF6] activates Atg1 by ubiquitination.
Ras85D/Ras64B/110380887 [MRAS] indirectly activates Pdk1/135116670 [PDPK1].
Pten inhibits Phosphatidylinositol-3,4,5-trisphosphate by dephosphorylation.
rl activates gig by phosphorylation.
Rab8/110372256 [RAB39B]/135117078 [RAB39B] binds GDP.
Rab8/110372256 [RAB39B]/135117078 [RAB39B] binds GTP.
Rab8/110372256 [RAB39B]/135117078 [RAB39B] activates 110383764 [SQSTM1].
110377451 [HIF1A] indirectly activates BNIP3.
BNIP3 inhibits Rheb.
The complex of RagA-B + RagC-D activates the complex of raptor + TOR1/mTor + Lst8.
Lst8 binds TOR1/mTor.
110378676 [CAMKK2] activates AMPKalpha by phosphorylation.
AMPKalpha activates gig by phosphorylation.
AMPKalpha inhibits raptor by phosphorylation.
raptor binds TOR1/mTor.
Tak1 activates AMPKalpha by phosphorylation.
Pka-C1 group (Pka-C1, 110377317 [PKA], 110377318 [PKA], 126056703 [PKA]) inhibits AMPKalpha, Atg1, 110372480 [ATG13]/135117392 [ATG13] and Atg8/135117507 [GABARAP]/110377214 [MAP1LC] by phosphorylation.
Itpr inhibits Atg6.
Syx17 activates Atg14.
Spt20 activates Atg9.
Uvrag indirectly inhibits Atg14.
Uvrag activates Atg6.
PEK activates eIF2alpha by phosphorylation.
Gcn2 activates eIF2alpha by phosphorylation.
110371859 [HMGB1] activates Atg6.
Vps15 activates Pi3K59F.
110380624 [MTMR3_4] inhibits 1-Phosphatidyl-1D-myo-inositol 3-phosphate by dephosphorylation.
1-Phosphatidyl-1D-myo-inositol 3-phosphate activates 110382868 [WIPI1_2]/110375720 [WDR45]/110376702 [WDR45].
Atg7 activates Atg12 and Atg8/135117507 [GABARAP]/110377214 [MAP1LC].
Atg12 binds Atg5.
Atg10 activates Atg12.
Atg16 binds the complex of Atg5 + Atg12.
110379781 [RAB33B] activates Atg16.
The complex of Atg12 + Atg5 + Atg16 activates Atg3.
The complex of Atg12 + Atg5 + Atg16 indirectly activates Atg8/135117507 [GABARAP]/110377214 [MAP1LC].
Atg3 activates Atg8/135117507 [GABARAP]/110377214 [MAP1LC].
Atg4a/Atg4b activates Atg8/135117507 [GABARAP]/110377214 [MAP1LC].
Phosphatidylethanolamine binds Atg8/135117507 [GABARAP]/110377214 [MAP1LC].
Atg8/135117507 [GABARAP]/110377214 [MAP1LC] binds bchs/110383764 [SQSTM1].
bchs/110383764 [SQSTM1] binds RpL40/110372432 [RP-S27Ae]/135117092 [RP-S27Ae].
Syx17 binds Snap29.
Ykt6 binds Snap29.
Snap29 binds Syx7.
Atg8/135117507 [GABARAP]/110377214 [MAP1LC] binds 110380037 [EPG5], Plekhm1, Vps11 group (Vps11, Vps16A, dor, car, Vps39, lt), Bruce and Grasp65.
110380037 [EPG5] binds Rab7.
Grasp65 binds 110376988 [LAMP1_2].
Vps11 group binds Rab7.
Plekhm1 binds Rab7.

## Genes
Pi3K59F (110379084): phosphatidylinositol 3-kinase catalytic subunit type 3 [K00914; EC 2.7.1.137]
Pi3K92E (110372682): phosphatidylinositol 4,5-bisphosphate 3-kinase catalytic subunit delta isoform [K00922; EC 2.7.1.153]
Pten (110373249): phosphatidylinositol-3,4,5-trisphosphate 3-phosphatase and dual-specificity protein phosphatase PTEN [K01110; EC 3.1.3.16, 3.1.3.48, 3.1.3.67]
110376576: cathepsin B [K01363; EC 3.4.22.1]
110376695: cathepsin B [K01363; EC 3.4.22.1]
110376862: cathepsin B-like [K01363; EC 3.4.22.1]
126055237: cathepsin B [K01363; EC 3.4.22.1]
126055238: cathepsin B [K01363; EC 3.4.22.1]
Bcp (110372465): cathepsin L [K01365; EC 3.4.22.15]
CatD (110372529): lysosomal aspartic protease [K01379; EC 3.4.23.5]
Pi3K21B (110370679): phosphatidylinositol 3-kinase regulatory subunit gamma [K02649]
RpL40 (110371622): ubiquitin-large subunit ribosomal protein L40e [K02927]
110372432: ubiquitin-ribosomal protein eS31 fusion protein [K02977]
135117092: ubiquitin-ribosomal protein eS31 fusion protein [K02977]
110371014: TNF receptor-associated factor 6 [K03175; EC 2.3.2.27]
eIF2alpha (110383132): eukaryotic translation initiation factor 2 subunit 1 [K03237]
Pka-C1 (110373248): LOW QUALITY PROTEIN: cAMP-dependent protein kinase catalytic subunit 1 [K04345; EC 2.7.11.11]
110377317: cAMP-dependent protein kinase catalytic subunit alpha-like [K04345; EC 2.7.11.11]
110377318: cAMP-dependent protein kinase catalytic subunit 1 [K04345; EC 2.7.11.11]
126056703: cAMP-dependent protein kinase catalytic subunit alpha-like [K04345; EC 2.7.11.11]
rl (110369684): mitogen-activated protein kinase 1 [K04371; EC 2.7.11.24]
mts (110380514): serine\/threonine-protein phosphatase 2A catalytic subunit beta isoform [K04382; EC 3.1.3.16]
Tak1 (110382235): mitogen-activated protein kinase kinase kinase 7 [K04427; EC 2.7.11.25]
bsk (110380242): mitogen-activated protein kinase 8/9/10 (c-Jun N-terminal kinase) [K04440; EC 2.7.11.24]
Akt (110369787): RAC serine/threonine-protein kinase [K04456; EC 2.7.11.1]
S6k (110369906): ribosomal protein S6 kinase beta [K04688; EC 2.7.11.1]
Itpr (110375060): inositol 1,4,5-triphosphate receptor type 1 [K04958]
110369826: insulin-like growth factor 1 receptor [K05087; EC 2.7.10.1]
IKKepsilon (110376308): LOW QUALITY PROTEIN: serine/threonine-protein kinase TBK1 [K05410; EC 2.7.11.10]
Pdk1 (110370086): 3-phosphoinositide-dependent protein kinase 1 isoform X1 [K06276; EC 2.7.11.1]
135116670: LOW QUALITY PROTEIN: 3-phosphoinositide-dependent protein kinase 1-like [K06276; EC 2.7.11.1]
110376988: lysosome-associated membrane glycoprotein 2 [K06528]
AMPKalpha (110370867): 5'-AMP-activated protein kinase catalytic subunit alpha-2 isoform X1 [K07198; EC 2.7.11.31]
TOR1 (110375789): serine/threonine-protein kinase mTor isoform X2 [K07203; EC 2.7.11.1]
mTor (110375826): serine/threonine-protein kinase mTOR isoform X1 [K07203; EC 2.7.11.1]
raptor (110381466): regulatory-associated protein of mTOR [K07204]
gig (110381467): tuberous sclerosis 2 [K07207]
Rheb (110380558): Ras homolog enriched in brain [K07208]
110378676: calcium/calmodulin-dependent protein kinase kinase 2 [K07359; EC 2.7.11.17]
Ras85D (110378850): GTPase HRas [K07827]
Ras64B (110376759): Ras-related protein R-Ras2 [K07830]
110380887: Ras-related protein M-Ras [K07831]
Rab1 (110382132): ras-related protein ORAB-1 [K07874]
Rab7 (110371280): ras-related protein Rab-7a [K07897; EC 3.6.5.2]
Rab8 (110376420): ras-related protein Rab-8A [K07901]
110379781: putative Ras-related protein Rab-33 [K07920]
110372256: ras-related protein Rab-39B [K07925]
135117078: ras-related protein Rab-39B-like [K07925]
Lst8 (110372766): target of rapamycin complex subunit lst8 [K08266]
110377451: hypoxia-inducible factor 1-alpha isoform X5 [K08268]
Atg1 (110372763): serine/threonine-protein kinase unc-51 isoform X1 [K08269; EC 2.7.11.1]
110372480: autophagy-related protein 13 homolog [K08331]
135117392: autophagy-related protein 13 homolog [K08331]
Vps15 (110382898): phosphoinositide 3-kinase regulatory subunit 4 [K08333; EC 2.7.11.1]
Atg6 (110381493): beclin-1-like protein [K08334]
Atg12 (110378783): autophagy protein 12-like [K08336]
Atg7 (110373827): ubiquitin-like modifier-activating enzyme ATG7 [K08337]
Atg5 (110374447): autophagy protein 5 [K08339]
Atg8 (110370167): LOW QUALITY PROTEIN: gamma-aminobutyric acid receptor-associated protein [K08341]
135117507: LOW QUALITY PROTEIN: gamma-aminobutyric acid receptor-associated protein-like [K08341]
Atg4a (110371085): cysteine protease ATG4B [K08342; EC 3.4.22.-]
Atg4b (110373405): cysteine protease ATG4D [K08342; EC 3.4.22.-]
Atg3 (110381166): ubiquitin-like-conjugating enzyme ATG3 [K08343]
Syx7 (110374500): syntaxin-7 [K08488]
Syx17 (110383297): uncharacterized protein LOC110383297 isoform X2 [K08491]
Snap29 (110370797): synaptosomal-associated protein 29 [K08509]
Ykt6 (110376502): synaptobrevin homolog YKT6 [K08516]
PEK (110371333): eukaryotic translation initiation factor 2-alpha kinase 3 [K08860; EC 2.7.11.1]
110377214: uncharacterized protein LOC110377214 [K10435]
Bruce (110379539): baculoviral IAP repeat-containing protein 6 [K10586; EC 2.3.2.23]
110371859: high mobility group protein DSP1 isoform X1 [K10802]
110383764: protein ref(2)P isoform X1 [K14381]
BNIP3 (110381242): BCL2/adenovirus E1B 19 kDa protein-interacting protein 3 isoform X2 [K15464]
chico (110376740): insulin receptor substrate 1 [K16172]
RagA-B (126054878): Ras-related GTP-binding protein A/B [K16185]
RagC-D (110380471): Ras-related GTP-binding protein C/D [K16186]
Gcn2 (110375861): eukaryotic translation initiation factor 2-alpha kinase 4 [K16196; EC 2.7.11.1]
Atg17 (110371026): RB1-inducible coiled-coil protein 1 isoform X1 [K17589]
Tap42 (110380774): immunoglobulin-binding protein 1 [K17606]
Atg10 (110384386): ubiquitin-like-conjugating enzyme ATG10 [K17888]
Atg14 (110377003): uncharacterized protein LOC110377003 isoform X2 [K17889]
Atg16 (110380849): autophagy-related protein 16 isoform X1 [K17890]
Atg2 (110373369): autophagy-related protein 2 homolog A [K17906]
Atg9 (110373873): autophagy-related protein 9A isoform X1 [K17907]
110382868: WD repeat domain phosphoinositide-interacting protein 2 isoform X1 [K17908]
110376979: uncharacterized protein LOC110376979 isoform X1 [K17985]
110380624: myotubularin-related protein 3/4 [K18082; EC 3.1.3.48, 3.1.3.64, 3.1.3.95]
Atg101 (126053440): autophagy-related protein 101 [K19730]
Vps11 (110377711): vacuolar protein sorting-associated protein 11 homolog [K20179]
Vps16A (110380323): vacuolar protein sorting-associated protein 16 homolog [K20180]
dor (110372093): vacuolar protein sorting-associated protein 18 homolog isoform X2 [K20181]
car (110370788): vacuolar protein sorting-associated protein 33A [K20182]
Vps39 (110384546): vam6/Vps39-like protein [K20183]
lt (110381449): vacuolar protein sorting-associated protein 41 homolog [K20184]
Spt20 (110378239): transcription factor SPT20 homolog isoform X1 [K21245]
110370255: nuclear receptor-binding factor 2 [K21246]
Tango5 (110373637): vacuole membrane protein 1 [K21248]
Uvrag (110378000): uncharacterized protein LOC110378000 isoform X1 [K21249]
bchs (110370670): WD repeat and FYVE domain-containing protein 3 isoform X1 [K22262]
110375720: WD repeat domain phosphoinositide-interacting protein 3 [K22991]
110376702: WD repeat domain phosphoinositide-interacting protein 4 isoform X1 [K22991]
Plekhm1 (110378188): uncharacterized protein LOC110378188 [K23282]
110380037: uncharacterized protein LOC110380037 [K23883]
Grasp65 (110369915): Golgi reassembly-stacking protein [K26797]
